Hexose metabolism in Streptomyces coelicoflavus

Class: Carbohydrate metabolism. Proteins placed by automatic annotation (unreviewed entries).

Member: aldose 1-epimerase (EC 5.1.3.3). Genes: G3I46_00415 (A0A6N9UB20), G3I46_02680 (A0A6N9UFS9)
  alpha-D-glucose = beta-D-glucose [RHEA:10264]
